DNA replication - Glutamicibacter nicotianae
KEGG pathway gnc03030
Organism: Glutamicibacter nicotianae (Prokaryotes > Bacteria > Actinomycetota > Glutamicibacter)
Genes are placed on KEGG's reference pathway by orthology. The organism may not use every step.
Class: Genetic Information Processing > Replication and repair

Genes:
- QQS42_06525: exonuclease domain-containing protein [K02342; EC 2.7.7.7]
- QQS42_10995: 3'-5' exonuclease [K02342; EC 2.7.7.7]
- dnaE (QQS42_10625): DNA polymerase III subunit alpha [K02337; EC 2.7.7.7]
- QQS42_01650: DNA polymerase III subunit gamma and tau [K02343; EC 2.7.7.7]
- QQS42_02785: DNA polymerase III subunit delta' [K02341; EC 2.7.7.7]
- holA (QQS42_08535): DNA polymerase III subunit delta [K02340; EC 2.7.7.7]
- dnaN (QQS42_00010): DNA polymerase III subunit beta [K02338; EC 2.7.7.7]
- dnaN (QQS42_02530): DNA polymerase III subunit beta [K02338; EC 2.7.7.7]
- dnaB (QQS42_17110): replicative DNA helicase [K02314; EC 5.6.2.3]
- dnaG (QQS42_04755): DNA primase [K02316; EC 2.7.7.101]
- ssb (QQS42_09405): single-stranded DNA-binding protein [K03111]
- QQS42_17180: single-stranded DNA-binding protein [K03111]
- QQS42_17460: single-stranded DNA-binding protein [K03111]
- QQS42_02520: single-stranded DNA-binding protein [K03111]
- QQS42_13265: DUF4440 domain-containing protein [K03469; EC 3.1.26.4]
- QQS42_07705: ribonuclease HII [K03470; EC 3.1.26.4]
- polA (QQS42_10035): DNA polymerase I [K02335; EC 2.7.7.7]
- ligA (QQS42_04490): NAD-dependent DNA ligase LigA [K01972; EC 6.5.1.2]
